# Amino acid metabolism > biosynthesis > pyruvate family > pyruvate-derived amino acids > leucine

Organism: Triticum dicoccoides
Source: MapMan bin assignment (PLAZA 5.0)

Amino acid metabolism > biosynthesis > pyruvate family > pyruvate-derived amino acids > leucine > 2-isopropylmalate synthase (2):
- LOC119308325 (2-isopropylmalate synthase A-like)
- TRIDC5AG022230

Amino acid metabolism > biosynthesis > pyruvate family > pyruvate-derived amino acids > leucine > isopropylmalate isomerase heterodimer (5):
TRIDC6AG037630 TRIDC6BG044510 TRIDC2BG023590 LOC119322119 LOC119314760

Amino acid metabolism > biosynthesis > pyruvate family > pyruvate-derived amino acids > leucine > 3-isopropylmalate dehydrogenase (5):
- LOC119357226 (3-isopropylmalate dehydrogenase 2, chloroplastic-like)
- LOC119270852 (3-isopropylmalate dehydrogenase 2, chloroplastic-like)
- TRIDC1BG004300
- TRIDC3BG000830
- LOC119366516 (3-isopropylmalate dehydrogenase 2, chloroplastic-like)

Identifier: 4.1.3.2.5
Parent bin: Amino acid metabolism > biosynthesis > pyruvate family > pyruvate-derived amino acids
Child terms with annotated genes: Amino acid metabolism > biosynthesis > pyruvate family > pyruvate-derived amino acids > leucine > 2-isopropylmalate synthase (2); Amino acid metabolism > biosynthesis > pyruvate family > pyruvate-derived amino acids > leucine > isopropylmalate isomerase heterodimer (5); Amino acid metabolism > biosynthesis > pyruvate family > pyruvate-derived amino acids > leucine > 3-isopropylmalate dehydrogenase (5)
